Organism: Meridianimarinicoccus aquatilis. Proteins placed by automatic annotation (unreviewed entries).

Sub-pathway: 4-methyl-5-(2-phosphoethyl)-thiazole from 5-(2-hydroxyethyl)-4-methylthiazole
Step 1 of 1: hydroxyethylthiazole kinase (EC 2.7.1.50). Genes: thiM (E2L05_00285, A0A4R6B5G5)
  5-(2-hydroxyethyl)-4-methylthiazole + ATP = 4-methyl-5-(2-phosphooxyethyl)-thiazole + ADP + H(+) [RHEA:24212]

Sub-pathway: thiamine phosphate from 4-amino-2-methyl-5-diphosphomethylpyrimidine and 4-methyl-5-(2-phosphoethyl)-thiazole
Step 1 of 1: thiamine phosphate synthase (EC 2.5.1.3). Genes: thiE (E2L05_00290, A0A4V3BCR2)
  2-[(2R,5Z)-2-carboxy-4-methylthiazol-5(2H)-ylidene]ethyl phosphate + 4-amino-2-methyl-5-(diphosphooxymethyl)pyrimidine + 2 H(+) = thiamine phosphate + CO2 + diphosphate [RHEA:47844]
  2-(2-carboxy-4-methylthiazol-5-yl)ethyl phosphate + 4-amino-2-methyl-5-(diphosphooxymethyl)pyrimidine + 2 H(+) = thiamine phosphate + CO2 + diphosphate [RHEA:47848]
  4-methyl-5-(2-phosphooxyethyl)-thiazole + 4-amino-2-methyl-5-(diphosphooxymethyl)pyrimidine + H(+) = thiamine phosphate + diphosphate [RHEA:22328]

Not placed at a step:
Member: aminopyrimidine aminohydrolase (EC 3.5.99.2). Genes: tenA (E2L05_00305, A0A4R6B4H2)
  4-amino-5-aminomethyl-2-methylpyrimidine + H2O = 4-amino-5-hydroxymethyl-2-methylpyrimidine + NH4(+) [RHEA:31799]
  thiamine + H2O = 5-(2-hydroxyethyl)-4-methylthiazole + 4-amino-5-hydroxymethyl-2-methylpyrimidine + H(+) [RHEA:17509]
Other members. Genes: thiD (E2L05_00295, A0A4R6B3Y0)

Pathway: thiamine diphosphate biosynthesis (cofactor biosynthesis) in Meridianimarinicoccus aquatilis.
